Pyrimidine metabolism - Mycolicibacterium farcinogenes
KEGG pathway mfg00240
Organism: Mycolicibacterium farcinogenes (Prokaryotes > Bacteria > Actinomycetota > Mycolicibacterium)
The steps and any description are KEGG's general ones. This genome's genes are matched to them by orthology.
Class: Metabolism > Nucleotide metabolism

## Pyrimidine deoxyribonucleotide biosynthesis, UDP => dTTP (module M00938, complete in this genome)
Step 1: UDP => dUDP. dUDP + Thioredoxin disulfide + H2O <=> Thioredoxin + UDP (R02018, EC 1.17.4.1). Catalysed by ribonucleoside-diphosphate reductase alpha chain: nrdE (K6L26_21355); ribonucleoside-diphosphate reductase beta chain: nrdF (K6L26_16760), nrdF (K6L26_21230), K6L26_29960.
Step 2: dUDP <=> dUTP. ATP + dUDP <=> ADP + dUTP (R02331, EC 2.7.4.6). Catalysed by nucleoside-diphosphate kinase: ndk (K6L26_12095).
Step 3: dUTP => dUMP. dUTP + H2O <=> dUMP + Diphosphate (R02100, EC 3.6.1.23). Catalysed by dUTP diphosphatase: dut (K6L26_19220).
Step 4: dUMP => dTMP. dUMP + 5,10-Methylenetetrahydrofolate <=> Dihydrofolate + dTMP (R02101, EC 2.1.1.45). Catalysed by thymidylate synthase: K6L26_19665. Alternatively: 5,10-Methylenetetrahydrofolate + dUMP + NADPH + H+ <=> Tetrahydrofolate + dTMP + NADP+ (R06613, EC 2.1.1.148). Catalysed by thymidylate synthase (FAD): thyX (K6L26_19600).
Step 5: dTMP => dTDP. ATP + dTMP <=> ADP + dTDP (R02094, EC 2.7.4.9). Catalysed by dTMP kinase: K6L26_23055.
Step 6: dTDP <=> dTTP. ATP + dTDP <=> ADP + dTTP (R02093, EC 2.7.4.6). Catalysed by nucleoside-diphosphate kinase: ndk.

## Pyrimidine ribonucleotide biosynthesis, UMP => UDP/UTP,CDP/CTP (module M00052, complete in this genome)
Step 1: UMP <=> UDP. ATP + UMP <=> ADP + UDP (R00158, EC 2.7.4.22). Catalysed by uridylate kinase: pyrH (K6L26_20260).
Step 2: UDP <=> UTP. ATP + UDP <=> ADP + UTP (R00156, EC 2.7.4.6). Catalysed by nucleoside-diphosphate kinase: ndk.
Step 3: UTP => CTP. ATP + UTP + Ammonia <=> ADP + Orthophosphate + CTP (R00571, EC 6.3.4.2). Catalysed by CTP synthase: K6L26_14895. Alternatively: ATP + UTP + L-Glutamine + H2O <=> ADP + Orthophosphate + CTP + L-Glutamate (R00573, EC 6.3.4.2). Catalysed by CTP synthase: K6L26_14895.
Step 4: CTP <=> CDP. ATP + CDP <=> ADP + CTP (R00570, EC 2.7.4.6). Catalysed by nucleoside-diphosphate kinase: ndk.

## Deoxyribonucleotide biosynthesis, ADP/GDP/CDP/UDP => dATP/dGTP/dCTP/dUTP (module M00053, complete in this genome)
Step 1: ADP => dADP. dADP + Thioredoxin disulfide + H2O <=> Thioredoxin + ADP (R02017, EC 1.17.4.1). Catalysed by ribonucleoside-diphosphate reductase alpha chain: nrdE; ribonucleoside-diphosphate reductase beta chain: nrdF, K6L26_29960.
Step 2: dADP => dATP. ATP + dADP <=> ADP + dATP (R01137, EC 2.7.4.6). Catalysed by nucleoside-diphosphate kinase: ndk.
Step 3: New starting compound: GDP => dGDP. dGDP + Thioredoxin disulfide + H2O <=> GDP + Thioredoxin (R02019, EC 1.17.4.1). Catalysed by ribonucleoside-diphosphate reductase alpha chain: nrdE; ribonucleoside-diphosphate reductase beta chain: nrdF, K6L26_29960.
Step 4: dGDP => dGTP. ATP + dGDP <=> ADP + dGTP (R01857, EC 2.7.4.6). Catalysed by nucleoside-diphosphate kinase: ndk.
Step 5: New starting compound: CDP => dCDP. dCDP + Thioredoxin disulfide + H2O <=> Thioredoxin + CDP (R02024, EC 1.17.4.1). Catalysed by ribonucleoside-diphosphate reductase alpha chain: nrdE; ribonucleoside-diphosphate reductase beta chain: nrdF, K6L26_29960.
Step 6: dCDP <=> dCTP. ATP + dCDP <=> ADP + dCTP (R02326, EC 2.7.4.6). Catalysed by nucleoside-diphosphate kinase: ndk.
Step 7: New starting compound: UDP => dUDP. Reaction R02018 (nrdE, nrdF, K6L26_29960), as in step 1 of module M00938.
Step 8: dUDP <=> dUTP. Reaction R02331 (ndk), as in step 2 of module M00938.

## De novo pyrimidine biosynthesis, glutamine (+ PRPP) => UMP (module M00051, partly present)
Step 1: L-Glutamine => Carbamoyl phosphate. 2 ATP + L-Glutamine + HCO3- + H2O <=> 2 ADP + Orthophosphate + L-Glutamate + Carbamoyl phosphate (R00575, EC 6.3.5.5). Catalysed by carbamoyl-phosphate synthase large subunit: carB (K6L26_18235); carbamoyl-phosphate synthase small subunit: carA (K6L26_18240).
Step 2: Carbamoyl phosphate => N-Carbamoyl-L-aspartate. Carbamoyl phosphate + L-Aspartate <=> Orthophosphate + N-Carbamoyl-L-aspartate (R01397, EC 2.1.3.2). Catalysed by aspartate carbamoyltransferase catalytic subunit: K6L26_18255.
Step 3: N-Carbamoyl-L-aspartate <=> (S)-Dihydroorotate. (S)-Dihydroorotate + H2O <=> N-Carbamoyl-L-aspartate (R01993, EC 3.5.2.3). Catalysed by dihydroorotase: K6L26_18250.
Step 4: (S)-Dihydroorotate <=> Orotate. (S)-Dihydroorotate + Quinone <=> Orotate + Hydroquinone (R01868, EC 1.3.5.2). Catalysed by dihydroorotate dehydrogenase: K6L26_14070.
Step 5: Orotate + 5-Phospho-alpha-D-ribose 1-diphosphate <=> Orotidine 5'-phosphate. Orotidine 5'-phosphate + Diphosphate <=> Orotate + 5-Phospho-alpha-D-ribose 1-diphosphate (R01870, EC 2.4.2.10). Catalysed by orotate phosphoribosyltransferase: K6L26_02390.
Step 6: Orotidine 5'-phosphate => UMP. Orotidine 5'-phosphate <=> UMP + CO2 (R00965, EC 4.1.1.23). Catalysed by orotidine-5'-phosphate decarboxylase: pyrF (K6L26_18230).

## Pyrimidine degradation, uracil => beta-alanine, thymine => 3-aminoisobutanoate (module M00046, partly present)
Step 1: Uracil <=> 5,6-Dihydrouracil. Reaction R00978 or R00977. No gene is listed for this step.
Step 2: 5,6-Dihydrouracil <=> 3-Ureidopropionate. 5,6-Dihydrouracil + H2O <=> 3-Ureidopropionate (R02269, EC 3.5.2.2). Catalysed by dihydropyrimidinase: hydA (K6L26_14595).
Step 3: 3-Ureidopropionate => beta-Alanine. 3-Ureidopropionate + H2O <=> beta-Alanine + CO2 + Ammonia (R00905, EC 3.5.1.6). Catalysed by beta-ureidopropionase: K6L26_14585; beta-ureidopropionase / N-carbamoyl-L-amino-acid hydrolase: K6L26_27520.
Step 4: New starting compound: Thymine <=> (R)-5,6-Dihydrothymine. Reaction R01415 or R11026. No gene is listed for this step.
Step 5: (R)-5,6-Dihydrothymine <=> (R)-3-Ureidoisobutyrate. (R)-5,6-Dihydrothymine + H2O <=> (R)-3-Ureidoisobutyrate (R03055, EC 3.5.2.2). Catalysed by dihydropyrimidinase: hydA.
Step 6: (R)-3-Ureidoisobutyrate => (R)-3-Amino-2-methylpropanoate. (R)-3-Ureidoisobutyrate + H2O <=> (R)-3-Amino-2-methylpropanoate + CO2 + Ammonia (R04666, EC 3.5.1.6). Catalysed by beta-ureidopropionase: K6L26_14585; beta-ureidopropionase / N-carbamoyl-L-amino-acid hydrolase: K6L26_27520.

## Further reactions
Uracil => UMP. UMP + Diphosphate <=> Uracil + 5-Phospho-alpha-D-ribose 1-diphosphate (R00966, EC 2.4.2.9). Catalysed by uracil phosphoribosyltransferase: upp (K6L26_23805); pyrimidine operon attenuation protein / uracil phosphoribosyltransferase: pyrR (K6L26_18260).
UMP => Uridine. UMP + H2O <=> Uridine + Orthophosphate (R00963, EC 3.1.3.5). Catalysed by 5'-nucleotidase: K6L26_20540.
Uridine <=> Uracil. Uridine + Orthophosphate <=> Uracil + alpha-D-Ribose 1-phosphate (R01876, EC 2.4.2.2). Catalysed by purine/pyrimidine-nucleoside phosphorylase: K6L26_26430.
dUMP => dUDP. ATP + dUMP <=> ADP + dUDP (R02098, EC 2.7.4.9). Catalysed by dTMP kinase: K6L26_23055.
dUMP => Deoxyuridine. dUMP + H2O <=> Deoxyuridine + Orthophosphate (R02102, EC 3.1.3.5). Catalysed by 5'-nucleotidase: K6L26_20540.
Deoxyuridine <=> Uracil. Deoxyuridine + Orthophosphate <=> Uracil + 2-Deoxy-D-ribose 1-phosphate (R02484, EC 2.4.2.4). Catalysed by thymidine phosphorylase: K6L26_24100.
dTMP => Thymidine. dTMP + H2O <=> Thymidine + Orthophosphate (R01569, EC 3.1.3.5). Catalysed by 5'-nucleotidase: K6L26_20540.
Thymidine <=> Thymine + 2-Deoxy-D-ribose 1-phosphate. Thymidine + Orthophosphate <=> Thymine + 2-Deoxy-D-ribose 1-phosphate (R01570, EC 2.4.2.2, 2.4.2.4). Catalysed by thymidine phosphorylase: K6L26_24100; purine/pyrimidine-nucleoside phosphorylase: K6L26_26430.
dTTP => dTMP. dTTP + H2O <=> dTMP + Diphosphate (R11323, EC 3.6.1.9, 3.6.1.-). Catalysed by nucleoside triphosphate diphosphatase: K6L26_08225; nucleoside triphosphate pyrophosphatase: K6L26_23370.
UTP => UMP. UTP + H2O <=> UMP + Diphosphate (R00662, EC 3.6.1.9, 3.6.1.-). Catalysed by nucleoside triphosphate diphosphatase: K6L26_08225; nucleoside triphosphate pyrophosphatase: K6L26_23370.
UTP => 3',5'-Cyclic UMP. UTP <=> 3',5'-Cyclic UMP + Diphosphate (R12998, EC 4.6.1.26). Catalysed by uridylate cyclase: K6L26_30760.
CTP => CMP. CTP + H2O <=> CMP + Diphosphate (R00515, EC 3.6.1.9, 3.6.1.-). Catalysed by nucleoside triphosphate diphosphatase: K6L26_08225; nucleoside triphosphate pyrophosphatase: K6L26_23370.
Cytosine <=> Cytidine. Cytidine + Orthophosphate <=> Cytosine + alpha-D-Ribose 1-phosphate (R02296, EC 2.4.2.2). Catalysed by purine/pyrimidine-nucleoside phosphorylase: K6L26_26430.
CMP => Cytidine. CMP + H2O <=> Cytidine + Orthophosphate (R00511, EC 3.1.3.5). Catalysed by 5'-nucleotidase: K6L26_20540.
CMP <=> CDP. ATP + CMP <=> ADP + CDP (R00512, EC 2.7.4.25). Catalysed by CMP/dCMP kinase: cmk (K6L26_14935).
dCMP => Deoxycytidine. dCMP + H2O <=> Deoxycytidine + Orthophosphate (R01664, EC 3.1.3.5). Catalysed by 5'-nucleotidase: K6L26_20540.
dCMP <=> dCDP. ATP + dCMP <=> ADP + dCDP (R01665, EC 2.7.4.25). Catalysed by CMP/dCMP kinase: cmk.
2'-Deoxy-5-hydroxymethylcytidine-5'-diphosphate => 2'-Deoxy-5-hydroxymethylcytidine-5'-triphosphate. 2'-Deoxy-5-hydroxymethylcytidine-5'-diphosphate + ATP <=> 2'-Deoxy-5-hydroxymethylcytidine-5'-triphosphate + ADP (R00139, EC 2.7.4.6). Catalysed by nucleoside-diphosphate kinase: ndk.
Deoxycytidine => Deoxyuridine. Deoxycytidine + H2O <=> Deoxyuridine + Ammonia (R02485, EC 3.5.4.5). Catalysed by cytidine deaminase: K6L26_24105.
dCTP => dUTP. dCTP + H2O <=> dUTP + Ammonia (R02325, EC 3.5.4.13). Catalysed by dCTP deaminase: dcd (K6L26_28500).
Cytidine => Uridine. Cytidine + H2O <=> Uridine + Ammonia (R01878, EC 3.5.4.5). Catalysed by cytidine deaminase: K6L26_24105.

## Modules complete in this genome
Pyrimidine ribonucleotide biosynthesis, UMP => UDP/UTP,CDP/CTP (M00052)
Deoxyribonucleotide biosynthesis, ADP/GDP/CDP/UDP => dATP/dGTP/dCTP/dUTP (M00053)
Pyrimidine deoxyribonucleotide biosynthesis, UDP => dTTP (M00938)
